Arginine and proline metabolism - Bermanella marisrubri
KEGG pathway bmar00330
Organism: Bermanella marisrubri (Prokaryotes > Bacteria > other Gammaproteobacteria > Bermanella)
The steps and any description are KEGG's general ones. This genome's genes are matched to them by orthology.
Only part of this genome's gene assignments is listed here.
Class: Metabolism > Amino acid metabolism

Proline biosynthesis, glutamate => proline (module M00015, complete in this genome)
1. L-Glutamate => L-Glutamyl 5-phosphate. ATP + L-Glutamate <=> ADP + L-Glutamyl 5-phosphate (R00239, EC 2.7.2.11). Catalysed by glutamate 5-kinase: HF888_12770.
2. L-Glutamyl 5-phosphate => L-Glutamate 5-semialdehyde. L-Glutamate 5-semialdehyde + Orthophosphate + NADP+ <=> L-Glutamyl 5-phosphate + NADPH + H+ (R03313, EC 1.2.1.41). Catalysed by glutamate-5-semialdehyde dehydrogenase: HF888_03325.
3. L-Glutamate 5-semialdehyde <=> (S)-1-Pyrroline-5-carboxylate. L-Glutamate 5-semialdehyde <=> (S)-1-Pyrroline-5-carboxylate + H2O (R03314). Non-enzymatic.
4. (S)-1-Pyrroline-5-carboxylate <=> L-Proline. L-Proline + NADP+ <=> (S)-1-Pyrroline-5-carboxylate + NADPH + H+ (R01251, EC 1.5.1.2). Catalysed by pyrroline-5-carboxylate reductase: HF888_01225.

Proline degradation, proline => glutamate (module M00970, complete in this genome)
1. L-Proline => (S)-1-Pyrroline-5-carboxylate. L-Proline + Quinone <=> (S)-1-Pyrroline-5-carboxylate + Hydroquinone (R01253, EC 1.5.5.2). Catalysed by RHH-type transcriptional regulator, proline utilization regulon repressor / proline dehydrogenase / delta 1-pyrroline-5-carboxylate dehydrogenase: putA (HF888_06720), putA (HF888_10460).
2. (S)-1-Pyrroline-5-carboxylate <=> L-Glutamate 5-semialdehyde. L-Glutamate 5-semialdehyde <=> (S)-1-Pyrroline-5-carboxylate + H2O (R03314). Non-enzymatic.
3. L-Glutamate 5-semialdehyde => L-Glutamate. L-Glutamate 5-semialdehyde + NADP+ + H2O <=> L-Glutamate + NADPH + H+ (R13148, EC 1.2.1.88). Catalysed by RHH-type transcriptional regulator, proline utilization regulon repressor / proline dehydrogenase / delta 1-pyrroline-5-carboxylate dehydrogenase: putA.

Arginine succinyltransferase pathway, arginine => glutamate (module M00879, partly present)
1. L-Arginine => N2-Succinyl-L-arginine. Succinyl-CoA + L-Arginine <=> CoA + N2-Succinyl-L-arginine (R00832, EC 2.3.1.109). Catalysed by arginine N-succinyltransferase: astA (HF888_12750), HF888_16235.
2. N2-Succinyl-L-arginine => N2-Succinyl-L-ornithine. N2-Succinyl-L-arginine + 2 H2O <=> N2-Succinyl-L-ornithine + CO2 + 2 Ammonia (R04189, EC 3.5.3.23). Catalysed by succinylarginine dihydrolase: astB (HF888_16245).
3. N2-Succinyl-L-ornithine => N-Succinyl-L-glutamate 5-semialdehyde. Reaction R04217.
4. N-Succinyl-L-glutamate 5-semialdehyde => N-Succinyl-L-glutamate. N-Succinyl-L-glutamate 5-semialdehyde + NAD+ + H2O <=> N-Succinyl-L-glutamate + NADH + H+ (R05049, EC 1.2.1.71). Catalysed by succinylglutamic semialdehyde dehydrogenase: astD (HF888_16240).
5. N-Succinyl-L-glutamate => L-Glutamate. N-Succinyl-L-glutamate + H2O <=> L-Glutamate + Succinate (R00411, EC 3.5.1.96). Catalysed by succinylglutamate desuccinylase: astE (HF888_03710).

Polyamine biosynthesis, arginine => agmatine => putrescine => spermidine (module M00133, partly present)
1. L-Arginine => Agmatine. L-Arginine <=> Agmatine + CO2 (R00566, EC 4.1.1.19). Catalysed by arginine decarboxylase: speA (HF888_00935).
2. Agmatine => Putrescine. Agmatine + H2O <=> Putrescine + Urea (R01157, EC 3.5.3.11). Catalysed by agmatinase: speB (HF888_10410).
3. New starting compound: S-Adenosyl-L-methionine => S-Adenosylmethioninamine. Reaction R00178.
4. S-Adenosylmethioninamine + Putrescine => Spermidine. Reaction R01920.

Further reactions
  gamma-L-Glutamylputrescine => gamma-Glutamyl-gamma-aminobutyraldehyde. gamma-L-Glutamylputrescine + H2O + Oxygen <=> gamma-Glutamyl-gamma-aminobutyraldehyde + Ammonia + Hydrogen peroxide (R07415, EC 1.4.3.-). Catalysed by gamma-glutamylputrescine oxidase: HF888_13855.
  (S)-1-Pyrroline-5-carboxylate <=> L-Proline. L-Proline + NAD+ <=> (S)-1-Pyrroline-5-carboxylate + NADH + H+ (R01248, EC 1.5.1.2). Catalysed by pyrroline-5-carboxylate reductase: HF888_01225.
  Agmatine => N-Carbamoylputrescine. Agmatine + H2O <=> N-Carbamoylputrescine + Ammonia (R01416, EC 3.5.3.12). Catalysed by agmatine deiminase: HF888_08495.
  Agmatine => N1-[(S)-3-amino-3-carboxypropyl]agmatine. N1-[(S)-3-amino-3-carboxypropyl]agmatine + NADP+ + H2O <=> Agmatine + L-Aspartate 4-semialdehyde + NADPH + H+ (R13291, EC 1.5.1.55). Catalysed by carboxyaminopropylagmatine dehydrogenase: HF888_00940.
  N1-[(S)-3-amino-3-carboxypropyl]agmatine => N1-(3-Aminopropyl)agmatine. N1-[(S)-3-amino-3-carboxypropyl]agmatine <=> N1-(3-Aminopropyl)agmatine + CO2 (R13284, EC 4.1.1.127). Catalysed by carboxyaminopropylagmatine decarboxylase: nspC (HF888_00945).
  N1-(3-Aminopropyl)agmatine => Urea + Spermidine. N1-(3-Aminopropyl)agmatine + H2O <=> Spermidine + Urea (R10347, EC 3.5.3.24). Catalysed by N1-aminopropylagmatine ureohydrolase: speB (HF888_00950).
  L-Glutamate 5-semialdehyde => L-Glutamate. L-Glutamate 5-semialdehyde + NAD+ + H2O <=> L-Glutamate + NADH + H+ (R00245, EC 1.2.1.88). Catalysed by RHH-type transcriptional regulator, proline utilization regulon repressor / proline dehydrogenase / delta 1-pyrroline-5-carboxylate dehydrogenase: putA.
  (S)-1-Pyrroline-5-carboxylate => L-Glutamate. (S)-1-Pyrroline-5-carboxylate + NAD+ + 2 H2O <=> L-Glutamate + NADH + H+ (R00707, EC 1.2.1.88). Catalysed by RHH-type transcriptional regulator, proline utilization regulon repressor / proline dehydrogenase / delta 1-pyrroline-5-carboxylate dehydrogenase: putA.
  L-1-Pyrroline-3-hydroxy-5-carboxylate => Hydroxyproline. Hydroxyproline + NAD+ <=> L-1-Pyrroline-3-hydroxy-5-carboxylate + NADH + H+ (R03291, EC 1.5.1.2). Catalysed by pyrroline-5-carboxylate reductase: HF888_01225.
  L-1-Pyrroline-3-hydroxy-5-carboxylate => Hydroxyproline. Hydroxyproline + NADP+ <=> L-1-Pyrroline-3-hydroxy-5-carboxylate + NADPH + H+ (R03293, EC 1.5.1.2). Catalysed by pyrroline-5-carboxylate reductase: HF888_01225.
  L-4-Hydroxyglutamate semialdehyde => L-erythro-4-Hydroxyglutamate. L-erythro-4-Hydroxyglutamate + NADH + H+ <=> L-4-Hydroxyglutamate semialdehyde + NAD+ + H2O (R05051, EC 1.2.1.88). Catalysed by RHH-type transcriptional regulator, proline utilization regulon repressor / proline dehydrogenase / delta 1-pyrroline-5-carboxylate dehydrogenase: putA.
  L-erythro-4-Hydroxyglutamate => (4R)-4-Hydroxy-2-oxoglutarate. L-erythro-4-Hydroxyglutamate + 2-Oxoglutarate <=> (4R)-4-Hydroxy-2-oxoglutarate + L-Glutamate (R05052, EC 2.6.1.1). Catalysed by aspartate aminotransferase: HF888_06635.
  L-erythro-4-Hydroxyglutamate => (4R)-4-Hydroxy-2-oxoglutarate. D-Aspartate + (4R)-4-Hydroxy-2-oxoglutarate <=> Oxaloacetate + L-erythro-4-Hydroxyglutamate (R05053, EC 2.6.1.21). Catalysed by D-alanine transaminase: HF888_15180.
  L-1-Pyrroline-3-hydroxy-5-carboxylate => L-erythro-4-Hydroxyglutamate. L-1-Pyrroline-3-hydroxy-5-carboxylate + NAD+ + 2 H2O <=> L-erythro-4-Hydroxyglutamate + NADH + H+ (R04444, EC 1.2.1.88). Catalysed by RHH-type transcriptional regulator, proline utilization regulon repressor / proline dehydrogenase / delta 1-pyrroline-5-carboxylate dehydrogenase: putA.
  L-1-Pyrroline-3-hydroxy-5-carboxylate => L-erythro-4-Hydroxyglutamate. L-1-Pyrroline-3-hydroxy-5-carboxylate + NADP+ + 2 H2O <=> L-erythro-4-Hydroxyglutamate + NADPH + H+ (R04445, EC 1.2.1.88). Catalysed by RHH-type transcriptional regulator, proline utilization regulon repressor / proline dehydrogenase / delta 1-pyrroline-5-carboxylate dehydrogenase: putA.

Modules complete in this genome
  Proline biosynthesis, glutamate => proline (M00015)
  Proline degradation, proline => glutamate (M00970)
